Organism: Ganoderma sinense ZZ0214-1. Proteins placed by automatic annotation (unreviewed entries).

Sub-pathway: (S)-dihydroorotate from bicarbonate
Step 2 of 3: aspartate carbamoyltransferase (EC 2.1.3.2); carbamoyl-phosphate synthase (glutamine-hydrolyzing) (EC 6.3.5.5); carbamoyl-phosphate synthase (ammonia) (EC 6.3.4.16); glutaminase (EC 3.5.1.2). Genes: GSI_05367 (A0A2G8SFY2)
  carbamoyl phosphate + L-aspartate = N-carbamoyl-L-aspartate + phosphate + H(+) [RHEA:20013]
  hydrogencarbonate + L-glutamine + 2 ATP + H2O = carbamoyl phosphate + L-glutamate + 2 ADP + phosphate + 2 H(+) [RHEA:18633]
  hydrogencarbonate + NH4(+) + 2 ATP = carbamoyl phosphate + 2 ADP + phosphate + 2 H(+) [RHEA:18029]
  L-glutamine + H2O = L-glutamate + NH4(+) [RHEA:15889]

Sub-pathway: orotate from (S)-dihydroorotate (quinone route)
Step 1 of 1: dihydroorotate dehydrogenase (quinone) (EC 1.3.5.2). Genes: GSI_13234 (A0A2G8RV03)
  (S)-dihydroorotate + a quinone = orotate + a quinol [RHEA:30187]

Sub-pathway: UMP from orotate
Step 2 of 2: orotidine-5'-phosphate decarboxylase (EC 4.1.1.23). Genes: GSI_00775 (A0A2G8STP7)
  orotidine 5'-phosphate + H(+) = UMP + CO2 [RHEA:11596]

Not placed at a step:
Other members. Genes: GSI_10860 (A0A2G8S1U6), GSI_00885 (A0A2G8STY4)

Pathway: UMP biosynthesis via de novo pathway (pyrimidine metabolism) in Ganoderma sinense ZZ0214-1.
